Organism: Epilithonimonas zeae. Proteins placed by automatic annotation (unreviewed entries).

Member: UDP-glucose--hexose-1-phosphate uridylyltransferase (EC 2.7.7.12). Genes: SAMN05444409_2246 (A0A1N6H4F7)
  alpha-D-galactose 1-phosphate + UDP-alpha-D-glucose = alpha-D-glucose 1-phosphate + UDP-alpha-D-galactose [RHEA:13989]
Member: UDP-glucose 4-epimerase (EC 5.1.3.2). Genes: SAMN05444409_1842 (A0A1N6GGT8)
  UDP-alpha-D-glucose = UDP-alpha-D-galactose [RHEA:22168]

Pathway: galactose metabolism (carbohydrate metabolism) in Epilithonimonas zeae.
